Organism: Litoreibacter meonggei. Proteins placed by automatic annotation (unreviewed entries).

Sub-pathway: D-ribose 5-phosphate from D-ribulose 5-phosphate (non-oxidative stage)
Step 1 of 1: ribose-5-phosphate isomerase (EC 5.3.1.6). Genes: rpiA (BCF46_0396, A0A497X4N6)
  aldehydo-D-ribose 5-phosphate = D-ribulose 5-phosphate [RHEA:14657]

Sub-pathway: D-glyceraldehyde 3-phosphate and beta-D-fructose 6-phosphate from D-ribose 5-phosphate and D-xylulose 5-phosphate (non-oxidative stage)
Step 2 of 3: transaldolase (EC 2.2.1.2). Genes: tal (BCF46_0870, A0A497X5W5)
  D-sedoheptulose 7-phosphate + D-glyceraldehyde 3-phosphate = D-erythrose 4-phosphate + beta-D-fructose 6-phosphate [RHEA:17053]

Sub-pathway: D-ribulose 5-phosphate from D-glucose 6-phosphate (oxidative stage)
Step 1 of 3: glucose-6-phosphate dehydrogenase (NADP(+)) (EC 1.1.1.49); glucose-6-phosphate dehydrogenase [NAD(P)(+)] (EC 1.1.1.363). Genes: zwf (BCF46_0040, A0A497X3Z8)
  D-glucose 6-phosphate + NADP(+) = 6-phospho-D-glucono-1,5-lactone + NADPH + H(+) [RHEA:15841]
Step 2 of 3: 6-phosphogluconolactonase (EC 3.1.1.31). Genes: pgl (BCF46_0039, A0A497WT62)
  6-phospho-D-glucono-1,5-lactone + H2O = 6-phospho-D-gluconate + H(+) [RHEA:12556]
Step 3 of 3: phosphogluconate dehydrogenase (NADP(+)-dependent, decarboxylating) (EC 1.1.1.44). Genes: BCF46_3428 (A0A497VF66)
  6-phospho-D-gluconate + NADP(+) = D-ribulose 5-phosphate + CO2 + NADPH [RHEA:10116]

Pathway: pentose phosphate pathway (carbohydrate degradation) in Litoreibacter meonggei.
